Glyoxylate and dicarboxylate metabolism - Sphingomonas sanxanigenens
KEGG pathway ssan00630
Organism: Sphingomonas sanxanigenens (Prokaryotes > Bacteria > Alphaproteobacteria > Sphingomonas)
The steps and any description are KEGG's general ones. This genome's genes are matched to them by orthology.
Class: Metabolism > Carbohydrate metabolism

## Glyoxylate cycle (module M00012, complete in this genome)
1. Acetyl-CoA + Oxaloacetate <=> Citrate. Citrate + CoA <=> Acetyl-CoA + H2O + Oxaloacetate (R00351, EC 2.3.3.1). Catalysed by citrate synthase: gltA (NX02_24250).
2. Citrate <=> cis-Aconitate. Citrate <=> cis-Aconitate + H2O (R01325, EC 4.2.1.3). Catalysed by aconitate hydratase 2 / 2-methylisocitrate dehydratase: NX02_03470; aconitate hydratase A / 2-methylisocitrate dehydratase: NX02_20195.
3. cis-Aconitate <=> Isocitrate. Isocitrate <=> cis-Aconitate + H2O (R01900, EC 4.2.1.3). Catalysed by aconitate hydratase 2 / 2-methylisocitrate dehydratase: NX02_03470; aconitate hydratase A / 2-methylisocitrate dehydratase: NX02_20195.
4. Isocitrate => Glyoxylate. Isocitrate <=> Succinate + Glyoxylate (R00479, EC 4.1.3.1). Catalysed by isocitrate/methylisocitrate lyase: NX02_24125.
5. Acetyl-CoA + Glyoxylate => (S)-Malate. (S)-Malate + CoA <=> Acetyl-CoA + H2O + Glyoxylate (R00472, EC 2.3.3.9). Catalysed by malate synthase: NX02_15340. Alternatively: L-Malyl-CoA <=> Acetyl-CoA + Glyoxylate (R00473). No gene is listed for this reaction. Then: L-Malyl-CoA + H2O <=> (S)-Malate + CoA (R10612, EC 3.1.2.30). Catalysed by (3S)-malyl-CoA thioesterase: NX02_12375.
6. (S)-Malate <=> Oxaloacetate. (S)-Malate + NAD+ <=> Oxaloacetate + NADH + H+ (R00342, EC 1.1.1.37). Catalysed by malate dehydrogenase: NX02_16545.

## Propanoyl-CoA metabolism, propanoyl-CoA => succinyl-CoA (module M00741, complete in this genome)
1. Propanoyl-CoA => (S)-Methylmalonyl-CoA. ATP + Propanoyl-CoA + HCO3- <=> ADP + Orthophosphate + (S)-Methylmalonyl-CoA (R01859, EC 6.4.1.3). Catalysed by propionyl-CoA carboxylase alpha subunit: NX02_10720; propionyl-CoA carboxylase beta subunit: NX02_10690.
2. (S)-Methylmalonyl-CoA => (R)-Methylmalonyl-CoA. (R)-Methylmalonyl-CoA <=> (S)-Methylmalonyl-CoA (R02765, EC 5.1.99.1). Catalysed by methylmalonyl-CoA/ethylmalonyl-CoA epimerase: NX02_10695, NX02_28100.
3. (R)-Methylmalonyl-CoA <=> Succinyl-CoA (R00833, EC 5.4.99.2). Catalysed by methylmalonyl-CoA mutase: NX02_10710.

## Ethylmalonyl pathway (module M00373, partly present)
1. Acetyl-CoA => Acetoacetyl-CoA. 2 Acetyl-CoA <=> CoA + Acetoacetyl-CoA (R00238, EC 2.3.1.9). Catalysed by acetyl-CoA C-acetyltransferase: NX02_00050, NX02_02310, NX02_02740, NX02_09175, NX02_10285, NX02_13370, NX02_17845.
2. Acetoacetyl-CoA => (R)-3-Hydroxybutanoyl-CoA. (R)-3-Hydroxybutanoyl-CoA + NADP+ <=> Acetoacetyl-CoA + NADPH + H+ (R01977, EC 1.1.1.36). Catalysed by acetoacetyl-CoA reductase: NX02_02315, NX02_02745, NX02_02775, NX02_09170, NX02_09185, NX02_26300.
3. (R)-3-Hydroxybutanoyl-CoA => Crotonoyl-CoA. Reaction R03027. No gene is listed for this step.
4. Crotonoyl-CoA => (2S)-Ethylmalonyl-CoA. Reaction R09291. No gene is listed for this step.
5. (2S)-Ethylmalonyl-CoA <=> (2R)-Ethylmalonyl-CoA (R09979, EC 5.1.99.1). Catalysed by methylmalonyl-CoA/ethylmalonyl-CoA epimerase: NX02_10695, NX02_28100.
6. (2R)-Ethylmalonyl-CoA => (2S)-Methylsuccinyl-CoA. Reaction R09292. No gene is listed for this step.
7. (2S)-Methylsuccinyl-CoA => 2-Methylfumaryl-CoA. Reaction R09293. No gene is listed for this step.
8. 2-Methylfumaryl-CoA => L-erythro-3-Methylmalyl-CoA. Reaction R05076. No gene is listed for this step.
9. L-erythro-3-Methylmalyl-CoA => Propanoyl-CoA + Glyoxylate. Reaction R00934. No gene is listed for this step.
10. Glyoxylate <=> L-Malyl-CoA. Reaction R00473. No gene is listed for this step.
11. L-Malyl-CoA => (S)-Malate. Reaction R10612 (NX02_12375), as in step 5 of module M00012.
12. From the product of step 9: Propanoyl-CoA => (S)-Methylmalonyl-CoA. Reaction R01859 (NX02_10720, NX02_10690), as in step 1 of module M00741.
13. (S)-Methylmalonyl-CoA => (R)-Methylmalonyl-CoA. Reaction R02765 (NX02_10695, NX02_28100), as in step 2 of module M00741.
14. (R)-Methylmalonyl-CoA => Succinyl-CoA. Reaction R00833 (NX02_10710), as in step 3 of module M00741.

## Further reactions
* 2-Phosphoglycolate => Glycolate. 2-Phosphoglycolate + H2O <=> Glycolate + Orthophosphate (R01334, EC 3.1.3.18). Catalysed by phosphoglycolate phosphatase: NX02_10550, NX02_26460.
* Hydrogen peroxide => Oxygen. 2 Hydrogen peroxide <=> Oxygen + 2 H2O (R00009, EC 1.11.1.6). Catalysed by catalase: NX02_00835, NX02_10960, NX02_12295, NX02_21570, NX02_24225.
* Glycine => L-Serine. 5,10-Methylenetetrahydrofolate + Glycine + H2O <=> Tetrahydrofolate + L-Serine (R00945, EC 2.1.2.1). Catalysed by glycine hydroxymethyltransferase: NX02_29650.
* Hydroxypyruvate => D-Glycerate. D-Glycerate + NAD+ <=> Hydroxypyruvate + NADH + H+ (R01388, EC 1.1.1.26). Catalysed by glyoxylate reductase: NX02_13380.
* D-Glycerate => 3-Phospho-D-glycerate. ATP + D-Glycerate <=> ADP + 3-Phospho-D-glycerate (R01514, EC 2.7.1.31). Catalysed by D-glycerate 3-kinase: NX02_08750.
* Glycine => Ammonia. Glycine + Tetrahydrofolate + NAD+ <=> 5,10-Methylenetetrahydrofolate + Ammonia + CO2 + NADH + H+ (R01221, EC 1.4.1.27). Catalysed by glycine cleavage system P protein (glycine dehydrogenase) subunit 1: NX02_07980; glycine cleavage system P protein (glycine dehydrogenase) subunit 2: NX02_07985; dihydrolipoyl dehydrogenase: NX02_16520, NX02_20520; glycine cleavage system T protein (aminomethyltransferase): NX02_07970; glycine cleavage system H protein: NX02_07975.
* Glycolate <=> Glyoxylate. Glycolate + NAD+ <=> Glyoxylate + NADH + H+ (R00717, EC 1.1.1.26). Catalysed by glyoxylate reductase: NX02_13380.
* L-Glutamate => L-Glutamine. ATP + L-Glutamate + Ammonia <=> ADP + Orthophosphate + L-Glutamine (R00253, EC 6.3.1.2). Catalysed by glutamine synthetase: glnA (NX02_18100).
* Hydroxypyruvate <=> 2-Hydroxy-3-oxopropanoate (R01394, EC 5.3.1.22). Catalysed by hydroxypyruvate isomerase: NX02_03585, NX02_17280.
* D-Glycerate => 2-Phospho-D-glycerate. D-Glycerate + ATP <=> 2-Phospho-D-glycerate + ADP (R08572, EC 2.7.1.165). Catalysed by glycerate 2-kinase: NX02_18765.
* Acetate => Acetyl-CoA. ATP + Acetate + CoA <=> AMP + Diphosphate + Acetyl-CoA (R00235, EC 6.2.1.1). Catalysed by acetyl-CoA synthetase: NX02_10680.
* 4-Hydroxy-2-oxoglutarate <=> Pyruvate + Glyoxylate (R00470, EC 4.1.3.42). Catalysed by 2-dehydro-3-deoxyphosphogluconate aldolase / (4S)-4-hydroxy-2-oxoglutarate aldolase: NX02_03285.
* N-Formylderivatives => Formate. N-Formyl-L-glutamate + H2O <=> Formate + L-Glutamate (R00525, EC 3.5.1.68). Catalysed by N-formylglutamate deformylase: NX02_15320.
* N-Formylderivatives => Formate. 10-Formyltetrahydrofolate + H2O <=> Formate + Tetrahydrofolate (R00944, EC 3.5.1.10). Catalysed by formyltetrahydrofolate deformylase: NX02_15645.
* meso-Tartaric acid <=> 2-Hydroxy-3-oxosuccinate. meso-Tartaric acid + NAD+ <=> 2-Hydroxy-3-oxosuccinate + NADH + H+ (R02545, EC 1.1.1.93). Catalysed by tartrate dehydrogenase/decarboxylase / D-malate dehydrogenase: NX02_18760.
* (R,R)-Tartaric acid <=> 2-Hydroxy-3-oxosuccinate. (R,R)-Tartaric acid + NAD+ <=> 2-Hydroxy-3-oxosuccinate + NADH + H+ (R06180, EC 1.1.1.93). Catalysed by tartrate dehydrogenase/decarboxylase / D-malate dehydrogenase: NX02_18760.

## Modules complete in this genome
* Glyoxylate cycle (M00012)
* Propanoyl-CoA metabolism, propanoyl-CoA => succinyl-CoA (M00741)
* Glycine cleavage system (M00621)
